Phospholipid metabolism in Micromonospora coxensis

Class: Lipid metabolism. Proteins placed by automatic annotation (unreviewed entries).

Member: phosphate acyltransferase (EC 2.3.1.274). Genes: plsX (GA0070614_4583, A0A1C5JHC3)
  a fatty acyl-[ACP] + phosphate = an acyl phosphate + holo-[ACP] [RHEA:42292]
Other members. Genes: GA0070614_0240 (A0A1C5GQT4), GA0070614_4734 (A0A1C5JKA3)
